Protein modification > glycosylation > N-linked glycosylation > dolichol-phosphate biosynthesis > dolichol kinase (DOK)
Erigeron canadensis, MapMan bin assignment (PLAZA 5.0)

Identifier: 18.1.1.1.4
Parent bin: Protein modification > glycosylation > N-linked glycosylation > dolichol-phosphate biosynthesis

Genes assigned to this bin (1):
- ECA248G3913
